# mitochondrial electron transport / ATP synthesis > NADH-DH > type II > mitochondrial

Organism: Physcomitrium patens
Source: MapMan bin assignment (MapMan 3, cosmoss V1.6)

Genes assigned to this bin (1):
- Pp1s101_241V6.1

Identifier: 9.2.3
Parent bin: mitochondrial electron transport / ATP synthesis > NADH-DH
